One subsystem of 1917870.4 (emmamglass/ProbioticsAndWomensHealth), a genome-scale metabolic model of Clostridium pacaense: 9 reactions and 8 genes.
The model file names no subsystems; reactions are grouped by the subsystem or pathway that their identifiers have in BiGG, VMH, KEGG or MetaCyc, so a group may be only a fragment of its pathway.
Identifiers like cbol:CGC65_07095 are KEGG genes, often of other species, which seem to stand in for this genome's matching genes.

- CMP + 2-C-methyl-D-erythritol2-4-cyclodiphosphate → 2-phospho-4--cytidine5-diphospho-2-C-methyl-D-erythritol in the cytosol. 2-C-methyl-D-erythritol 2,4-cyclodiphosphate synthase (EC 4.6.1.12), encoded by cbol:CGC65_07095 or fgi:OP10G_3370.
- 1-Hydroxy-2-methyl-2-butenyl 4-diphosphate + NADH + H+ → H2O + NAD + DMAPP in the cytosol. (E)-4-hydroxy-3-methylbut-2-en-1-yl diphosphate reductase (EC 1.17.1.2), encoded by sth:STH1670.
- DMAPP + Isopentenyldiphosphate → PPi + H+ + Geranyldiphosphate in the cytosol. (2E,6E)-farnesyl diphosphate synthetase (EC 2.5.1.1), encoded by cbol:CGC65_20895.
- Geranyldiphosphate + Isopentenyldiphosphate → Farnesyldiphosphate + PPi + H+ in the cytosol. (2E,6E)-farnesyl diphosphate synthase (EC 2.5.1.10), encoded by cbol:CGC65_20895.
- Isopentenyldiphosphate + Farnesyldiphosphate → Geranylgeranyl diphosphate + PPi + H+ in the cytosol. Trans,Trans-Farnesyl-Diphosphate:Isopentenyl-Diphosphate Farnesyltranstransferase (EC 2.5.1.29), encoded by cbol:CGC65_20895.
- Isopentenyldiphosphate ⇌ DMAPP in the cytosol. Isopentenylpyrophosphate Isomerase (EC 5.3.3.2), encoded by gaa:HX109_01590 or sti:Sthe_2006.
- NADPH + H+ + 1-Hydroxy-2-methyl-2-butenyl 4-diphosphate → H2O + NADP + Isopentenyldiphosphate in the cytosol. (E)-4-hydroxy-3-methylbut-2-en-1-yl diphosphate reductase (EC 1.17.1.2), encoded by sth:STH1670.
- 7 Isopentenyldiphosphate + trans,trans,cis-Geranylgeranyl diphosphate → Bactoprenyl diphosphate + 7 PPi + 7 H+ in the cytosol. Di-Trans,Poly-Cis-Decaprenyl-Diphosphate:Isopentenyl-Diphosphate (EC 2.5.1.31), encoded by cbol:CGC65_16165.
- 2-C-methyl-D-erythritol4-phosphate + NADP ⇌ 1-deoxy-D-xylulose5-phosphate + NADPH + H+ in the cytosol. 1-Deoxy-D-xylulose-5-phosphate isomeroreductase (EC 1.1.1.267), encoded by cbol:CGC65_16155.

Subsystem: Terpenoid backbone biosynthesis